L-methionine biosynthesis via de novo pathway in Adhaeribacter radiodurans

Class: Amino-acid biosynthesis. Proteins placed by automatic annotation (unreviewed entries).

Sub-pathway: L-homocysteine from O-succinyl-L-homoserine
Step 1 of 1. Genes: metZ (HUW48_24425, A0A7L7LE63)
  O-succinyl-L-homoserine + hydrogen sulfide = L-homocysteine + succinate [RHEA:27826]

Sub-pathway: L-homoserine from L-aspartate
Step 1 of 3: aspartate kinase (EC 2.7.2.4). Genes: HUW48_05300 (A0A7L7L3V2), HUW48_07780 (A0A7L7L595)
  L-aspartate + ATP = 4-phospho-L-aspartate + ADP [RHEA:23776]
Step 1 of 3: aspartate kinase (EC 2.7.2.4); homoserine dehydrogenase (EC 1.1.1.3). Genes: thrA (HUW48_22715, A0A7L7LCW7)
  L-aspartate + ATP = 4-phospho-L-aspartate + ADP [RHEA:23776]
  L-homoserine + NAD(+) = L-aspartate 4-semialdehyde + NADH + H(+) [RHEA:15757]
  L-homoserine + NADP(+) = L-aspartate 4-semialdehyde + NADPH + H(+) [RHEA:15761]
Step 2 of 3: aspartate-semialdehyde dehydrogenase (EC 1.2.1.11). Genes: asd (HUW48_19955, A0A7L7LBL9)
  L-aspartate 4-semialdehyde + phosphate + NADP(+) = 4-phospho-L-aspartate + NADPH + H(+) [RHEA:24284]
Step 3 of 3: homoserine dehydrogenase (EC 1.1.1.3). Genes: HUW48_03010 (A0A7L7L2N6)
  L-homoserine + NADP(+) = L-aspartate 4-semialdehyde + NADPH + H(+) [RHEA:15761]

Sub-pathway: L-methionine from L-homocysteine (MetH route)
Step 1 of 1: methionine synthase (EC 2.1.1.13). Genes: metH (HUW48_23305, A0A7L7LDJ7)
  (6S)-5-methyl-5,6,7,8-tetrahydrofolate + L-homocysteine = (6S)-5,6,7,8-tetrahydrofolate + L-methionine [RHEA:11172]

Sub-pathway: O-acetyl-L-homoserine from L-homoserine
Step 1 of 1: homoserine O-acetyltransferase (EC 2.3.1.31). Genes: metX (HUW48_03015, A0A7L7L2S7)
  L-homoserine + acetyl-CoA = O-acetyl-L-homoserine + CoA [RHEA:13701]
